Response to iron deficiency

Organism: Ananas comosus
Source: Plant Reactome R-ACO-9025714

Inferred computationally, by protein orthology, from the curated rice pathway; names of forms and residue numbers follow that pathway's proteins.

Parent pathway: Inorganic nutrients metabolism
Child pathways:
- Mugineic acid biosynthesis (followed by: Iron uptake and transport in root vascular system)
- Iron uptake and transport in root vascular system

Genes (sub-pathways included) (8): Aco007552.1.path1, Aco023517.1.path1, Aco024200.1.path1, LOC109708558, LOC109709474, LOC109714863, LOC109717892, LOC109719310